# Chromatin organisation > DNA methylation > RNA-directed DNA methylation (RdDM) pathway > downstream SUVH-DNAJ methylation reader complex

Organism: Spirodela polyrhiza
Source: MapMan bin assignment (PLAZA 5.0)

Chromatin organisation > DNA methylation > RNA-directed DNA methylation (RdDM) pathway > downstream SUVH-DNAJ methylation reader complex > methylated DNA binding component SUVH1/3 (1):
- Spipo9G0056400

Chromatin organisation > DNA methylation > RNA-directed DNA methylation (RdDM) pathway > downstream SUVH-DNAJ methylation reader complex > chaperone component DNAJ1/2 (1):
Spipo0G0094400

Identifier: 12.5.1.16
Parent bin: Chromatin organisation > DNA methylation > RNA-directed DNA methylation (RdDM) pathway
Child terms with annotated genes: Chromatin organisation > DNA methylation > RNA-directed DNA methylation (RdDM) pathway > downstream SUVH-DNAJ methylation reader complex > methylated DNA binding component SUVH1/3 (1); Chromatin organisation > DNA methylation > RNA-directed DNA methylation (RdDM) pathway > downstream SUVH-DNAJ methylation reader complex > chaperone component DNAJ1/2 (1)
